Glycogen biosynthesis in Niallia endozanthoxylica

Class: Glycan biosynthesis. Proteins placed by automatic annotation (unreviewed entries).

Member: glucose-1-phosphate adenylyltransferase (EC 2.7.7.27). Genes: glgC (F4V44_25250, A0A5J5GZ07)
  alpha-D-glucose 1-phosphate + ATP + H(+) = ADP-alpha-D-glucose + diphosphate [RHEA:12120]
Member: starch synthase (EC 2.4.1.21). Genes: glgA (F4V44_25260, A0A5J5GZ45)
  [(1->4)-alpha-D-glucosyl](n) + ADP-alpha-D-glucose = [(1->4)-alpha-D-glucosyl](n+1) + ADP + H(+) [RHEA:18189]
Other members. Genes: glgB (F4V44_25245, A0A5J5GWH3)
